EMBL GEMs Criblamydia sequanensis CRIB 18: Nucleotide Salvage Pathway
Organism: Criblamydia sequanensis CRIB 18
64 reactions and 32 genes.
The model file names no subsystems; reactions are grouped by the subsystem or pathway that their identifiers have in BiGG, VMH, KEGG or MetaCyc, so a group may be only a fragment of its pathway.

1. Adenylate kinase, EC 2.7.4.3
   AMP + ATP <=> 2 ADP  (cytosol)
   Genes: WP_079977949.1

2. Adentylate kinase (GTP), EC 2.7.4.4
   AMP + GTP <=> ADP + GDP  (cytosol)
   Genes: WP_079977949.1

3. ADPribose diphosphatase, EC 3.6.1.13
   ADPribose + H2O => AMP + 2 H+ + Alpha-D-Ribose 5-phosphate  (cytosol)
   Genes: WP_041016646.1 or WP_041016880.1 or WP_041017134.1 or WP_053331760.1 or WP_053331762.1

4. AMP nucleosidase, EC 3.2.2.4
   AMP + H2O => Adenine + Alpha-D-Ribose 5-phosphate  (cytosol)
   Genes: WP_041016435.1

5. Adenine deaminase, EC 3.5.4.2
   Adenine + H+ + H2O => Hypoxanthine + Ammonium  (cytosol)
   Genes: WP_041016817.1

6. Hypoxanthine dehydrogenase, EC 1.17.1.4
   H2O + Hypoxanthine + NAD+ => H+ + NADH + Xanthine  (cytosol)

7. Ap4A synthetase, EC 2.7.7
   2 ATP + H+ => P1,P4-Bis(5'-adenosyl) tetraphosphate + Diphosphate  (cytosol)
   Genes: WP_053331717.1

8. Ap4A hydrolase, EC 3.6.1.41
   P1,P4-Bis(5'-adenosyl) tetraphosphate + H2O => 2 ADP + 2 H+  (cytosol)
   Genes: WP_041018473.1

9. ATP amine hydrolysis (spontaneous), EC 3.5.4.18
   ATP + H+ + H2O => ITP + Ammonium  (cytosol)
   Genes: none (spontaneous)

10. Adentylate kinase (ITP)
   AMP + ITP <=> ADP + IDP  (cytosol)
   Genes: WP_079977949.1

11. Nucleoside-triphosphatase (ITP), EC 3.6.1.5
   H2O + ITP => H+ + IDP + Phosphate  (cytosol)
   Genes: WP_053331940.1

12. Nucleoside triphosphate pyrophosphorylase (itp), EC 3.6.1.8
   H2O + ITP => H+ + IMP + Diphosphate  (cytosol)
   Genes: WP_041018029.1 or WP_079978034.1

13. 5'-nucleotidase (IMP), EC 3.1.3.5
   H2O + IMP => Inosine + Phosphate  (cytosol)
   Genes: WP_041018633.1

14. Inosine hydrolase, EC 3.2.2.8
   H2O + Inosine => Hypoxanthine + D-Ribose  (cytosol)
   Genes: WP_053332044.1

15. Cytidylate kinase (CMP), EC 2.7.4.25
   ATP + CMP <=> ADP + CDP  (cytosol)
   Genes: WP_041017807.1 or WP_041018216.1

16. Nucleoside-diphosphate kinase (ATP:CDP), EC 2.7.4.6
   ATP + CDP <=> ADP + CTP  (cytosol)
   Genes: WP_041016517.1

17. Nucleoside-triphosphatase (CTP), EC 3.6.1.5
   CTP + H2O => CDP + H+ + Phosphate  (cytosol)
   Genes: WP_053331940.1

18. Ribonucleoside-diphosphate reductase (CDP), EC 1.17.4.1
   CDP + Reduced thioredoxin => DCDP + H2O + Oxidized thioredoxin  (cytosol)
   Genes: WP_041016526.1 or (WP_041017971.1 and WP_053331917.1)

19. Cytidylate kinase (dCMP), EC 2.7.4.25
   ATP + DCMP <=> ADP + DCDP  (cytosol)
   Genes: WP_041017807.1 or WP_041018216.1

20. Nucleoside-diphosphate kinase (ATP:dCDP), EC 2.7.4.6
   ATP + DCDP <=> ADP + DCTP  (cytosol)
   Genes: WP_041016517.1

21. Deoxyadenylate kinase, EC 2.7.4.3
   ATP + DAMP <=> ADP + DADP  (cytosol)
   Genes: WP_053331862.1 or WP_079977949.1

22. Nucleoside-diphosphate kinase (ATP:dADP), EC 2.7.4.6
   ATP + DADP <=> ADP + DATP  (cytosol)
   Genes: WP_041016517.1

23. Dihydrouracil dehydrogenase (NAD), EC 1.3.1.1
   5,6-dihydrouracil + NAD+ <=> H+ + NADH + Uracil  (cytosol)

24. Uracil phosphoribosyltransferase, EC 2.4.2.9
   5-Phospho-alpha-D-ribose 1-diphosphate + Uracil => Diphosphate + UMP  (cytosol)
   Genes: WP_041018202.1 or WP_041018389.1

25. 5'-nucleotidase (UMP), EC 3.1.3.5
   H2O + UMP => Phosphate + Uridine  (cytosol)
   Genes: WP_041018633.1

26. Uridine kinase (GTP:Uridine), EC 2.7.1.48
   GTP + Uridine => GDP + H+ + UMP  (cytosol)
   Genes: WP_053332000.1

27. UMP kinase, EC 2.7.4.4
   ATP + UMP <=> ADP + UDP  (cytosol)
   Genes: WP_041017807.1 or WP_041018216.1

28. GTP amine hydrolysis (spontaneous)
   GTP + H+ + H2O => Ammonium + XTP  (cytosol)
   Genes: none (spontaneous)

29. Nucleoside triphosphate pyrophosphorylase (xtp), EC 3.6.1.66
   H2O + XTP => H+ + Diphosphate + Xanthosine 5'-phosphate  (cytosol)
   Genes: WP_041018029.1 or WP_079978034.1

30. 5'-nucleotidase (XMP), EC 3.1.3.5
   H2O + Xanthosine 5'-phosphate => Phosphate + Xanthosine  (cytosol)
   Genes: WP_041018633.1

31. Xanthosine hydrolase, EC 3.2.2.1
   H2O + Xanthosine => D-Ribose + Xanthine  (cytosol)
   Genes: WP_053332044.1

32. Guanine phosphoribosyltransferase, EC 2.4.2.8
   Guanine + 5-Phospho-alpha-D-ribose 1-diphosphate => GMP + Diphosphate  (cytosol)

33. Guanylate kinase (GMP:ATP), EC 2.7.4.8
   ATP + GMP <=> ADP + GDP  (cytosol)
   Genes: WP_041018602.1

34. 5'-nucleotidase (GMP), EC 3.1.3.5
   GMP + H2O => Guanosine + Phosphate  (cytosol)
   Genes: WP_041018633.1

35. Nucleoside-diphosphate kinase (ATP:GDP), EC 2.7.4.6
   ATP + GDP <=> ADP + GTP  (cytosol)
   Genes: WP_041016517.1

36. Nucleoside-diphosphate kinase (ATP:UDP), EC 2.7.4.6
   ATP + UDP <=> ADP + UTP  (cytosol)
   Genes: WP_041016517.1

37. Nucleoside triphosphate pyrophosphorylase (utp), EC 3.6.1.8
   H2O + UTP => H+ + Diphosphate + UMP  (cytosol)
   Genes: WP_079978034.1

38. Nicotinate-nucleotide adenylyltransferase, EC 2.7.7.18
   ATP + H+ + Nicotinate D-ribonucleotide <=> Deamino-NAD+ + Diphosphate  (cytosol)
   Genes: WP_041017042.1

39. 5'-nucleotidase (dCMP), EC 3.1.3.89
   DCMP + H2O => Deoxycytidine + Phosphate  (cytosol)
   Genes: WP_041018633.1

40. 5'-nucleotidase (CMP), EC 3.1.3.91
   CMP + H2O => Cytidine + Phosphate  (cytosol)
   Genes: WP_041018633.1

41. Cytidine kinase (GTP), EC 2.7.1.48
   Cytidine + GTP => CMP + GDP + H+  (cytosol)
   Genes: WP_053332000.1

42. 5'-nucleotidase (dAMP), EC 3.1.3.89
   DAMP + H2O => Deoxyadenosine + Phosphate  (cytosol)
   Genes: WP_041018633.1

43. 5'-nucleotidase (AMP), EC 3.1.3.5
   AMP + H2O => Adenosine + Phosphate  (cytosol)
   Genes: WP_041018633.1

44. Adenosine deaminase, EC 3.5.4.4
   Adenosine + H+ + H2O => Inosine + Ammonium  (cytosol)
   Genes: WP_079978039.1

45. Adenosine kinase, EC 2.7.1.74
   Adenosine + ATP => ADP + AMP + H+  (cytosol)
   Genes: WP_079977949.1

46. Nucleoside-triphosphatase (GTP), EC 3.6.5.6
   GTP + H2O => GDP + H+ + Phosphate  (cytosol)
   Genes: WP_053331940.1

47. Nucleoside triphosphate pyrophosphorylase (gtp), EC 3.6.1.8
   GTP + H2O => GMP + H+ + Diphosphate  (cytosol)
   Genes: WP_041018695.1 or WP_053331760.1 or WP_079978034.1

48. Ribonucleoside-diphosphate reductase (ADP), EC 1.17.4.1
   ADP + Reduced thioredoxin => DADP + H2O + Oxidized thioredoxin  (cytosol)
   Genes: WP_041016526.1 or (WP_041017971.1 and WP_053331917.1)

49. Ribonucleoside-diphosphate reductase (GDP), EC 1.17.4.1
   GDP + Reduced thioredoxin => DGDP + H2O + Oxidized thioredoxin  (cytosol)
   Genes: WP_041016526.1 or (WP_041017971.1 and WP_053331917.1)

50. Deoxyguanylate kinase (dGMP:ATP), EC 2.7.4.8
   ATP + DGMP <=> ADP + DGDP  (cytosol)
   Genes: WP_041018602.1

51. Nucleoside-diphosphate kinase (ATP:dGDP), EC 2.7.4.6
   ATP + DGDP <=> ADP + DGTP  (cytosol)
   Genes: WP_041016517.1

52. Nucleoside triphosphate pyrophosphorylase (dgtp), EC 3.6.1.19
   DGTP + H2O => DGMP + H+ + Diphosphate  (cytosol)
   Genes: WP_041018695.1 or WP_053331760.1 or WP_079978034.1

53. 5'-nucleotidase (dGMP), EC 3.1.3.89
   DGMP + H2O => Deoxyguanosine + Phosphate  (cytosol)
   Genes: WP_041018633.1

54. Ribonucleoside-diphosphate reductase (UDP), EC 1.17.4.1
   Reduced thioredoxin + UDP => DUDP + H2O + Oxidized thioredoxin  (cytosol)
   Genes: WP_041016526.1 or (WP_041017971.1 and WP_053331917.1)

55. Nucleoside-diphosphate kinase (ATP:dUDP), EC 2.7.4.6
   ATP + DUDP <=> ADP + DUTP  (cytosol)
   Genes: WP_041016517.1

56. DUTP diphosphatase, EC 3.6.1.23
   DUTP + H2O => DUMP + H+ + Diphosphate  (cytosol)
   Genes: WP_041016400.1 or WP_079978034.1

57. 5'-nucleotidase (dUMP), EC 3.1.3.89
   DUMP + H2O => Deoxyuridine + Phosphate  (cytosol)
   Genes: WP_041018633.1

58. Deoxyuridine kinase (ATP:Deoxyuridine), EC 2.7.1.21
   ATP + Deoxyuridine => ADP + DUMP + H+  (cytosol)
   Genes: WP_041016795.1

59. Thymidylate synthase, EC 2.1.1.45
   DUMP + 5,10-Methylenetetrahydrofolate => 7,8-Dihydrofolate + DTMP  (cytosol)

60. DTMP kinase, EC 2.7.4.9
   ATP + DTMP <=> ADP + DTDP  (cytosol)
   Genes: WP_041018585.1

61. Nucleoside-diphosphate kinase (ATP:dTDP), EC 2.7.4.6
   ATP + DTDP <=> ADP + DTTP  (cytosol)
   Genes: WP_041016517.1

62. 5'-nucleotidase (dTMP), EC 3.1.3.89
   DTMP + H2O => Phosphate + Thymidine  (cytosol)
   Genes: WP_041018633.1

63. Thymidine kinase (ATP:thymidine), EC 2.7.1.21
   ATP + Thymidine => ADP + DTMP + H+  (cytosol)
   Genes: WP_041016795.1

64. Uridylate kinase (dUMP), EC 2.7.4.9
   ATP + DUMP <=> ADP + DUDP  (cytosol)
   Genes: WP_041017807.1 or WP_041018216.1 or WP_041018585.1